Organism: Kitasatospora griseola. Proteins placed by automatic annotation (unreviewed entries).

Member: maltokinase (EC 2.7.1.175). Genes: TR51_34595 (A0A0D0PTK9)
  D-maltose + ATP = alpha-maltose 1-phosphate + ADP + H(+) [RHEA:31915]
Other members. Genes: glgB (TR51_34590, A0A0D0Q016)

Pathway: glycogen biosynthesis (glycan biosynthesis) in Kitasatospora griseola.
